Organism: Coffea canephora
Source: MapMan bin assignment (PLAZA 5.0)

Genes assigned to this bin (1):
- Cc06_g21410

MapMan bin: RNA biosynthesis > RNA polymerase II-dependent transcription > transcription elongation > SPT6-IWS1 transcription elongation complex > component SPT6
Identifier: 15.3.5.4.1
Parent bin: RNA biosynthesis > RNA polymerase II-dependent transcription > transcription elongation > SPT6-IWS1 transcription elongation complex
